Organism: Thermincola carboxydiphila JR. Proteins placed by automatic annotation (unreviewed entries).

Other members. Genes: lspA (TherJR_1838, D5X7W7)

Pathway: lipoprotein biosynthesis (signal peptide cleavage) (protein modification) in Thermincola carboxydiphila JR.
